Tetrahydrofolate interconversion in Plasmodium gallinaceum

Class: One-carbon metabolism. Proteins placed by automatic annotation (unreviewed entries).

Member: glycine hydroxymethyltransferase (EC 2.1.2.1). Genes: shmt (A0A097F768)
  (6R)-5,10-methylene-5,6,7,8-tetrahydrofolate + glycine + H2O = (6S)-5,6,7,8-tetrahydrofolate + L-serine [RHEA:15481]
Other members. Genes: SHMT (PGAL8A_00215400, A0A1J1GQE2), SHMT (PGAL8A_00457300, A0A1J1GWS5)
